A KEGG organism pathway
Organism: Bacillus nitratireducens (Prokaryotes > Bacteria > Bacilli > Bacillus)
Projected from a reference pathway through KEGG orthologs, so not all of it need apply to this organism.

Reaction sequence 1:
1. D-Glucose 1-phosphate => dTDP-glucose. dTTP + D-Glucose 1-phosphate <=> Diphosphate + dTDP-glucose (R02328, EC 2.7.7.24). Catalysed by glucose-1-phosphate thymidylyltransferase: GSN03_06190.
2. dTDP-glucose => dTDP-4-oxo-6-deoxy-D-glucose. dTDP-glucose <=> dTDP-4-oxo-6-deoxy-D-glucose + H2O (R06513, EC 4.2.1.46). Catalysed by dTDP-glucose 4,6-dehydratase: rfbB (GSN03_06200).
3. dTDP-4-oxo-6-deoxy-D-glucose <=> dTDP-4-dehydro-beta-L-rhamnose (R06514, EC 5.1.3.13). Catalysed by dTDP-4-dehydrorhamnose 3,5-epimerase: rfbC (GSN03_06195).
4. dTDP-4-dehydro-beta-L-rhamnose => dTDP-L-rhamnose. dTDP-L-rhamnose + NADP+ <=> dTDP-4-dehydro-beta-L-rhamnose + NADPH + H+ (R02777, EC 1.1.1.133). Catalysed by dTDP-4-dehydrorhamnose reductase: rfbD (GSN03_06205).

Name of this pathway: Polyketide sugar unit biosynthesis - Bacillus nitratireducens
KEGG pathway bnt00523
Class: Metabolism > Metabolism of terpenoids and polyketides

Modules complete in this genome:
dTDP-L-Rha biosynthesis, Glc-1P => dTDP-L-Rha (M00793)
